Tartrate degradation in Acidiphilium rubrum

Class: Carbohydrate acid metabolism. Proteins placed by automatic annotation (unreviewed entries).

Sub-pathway: 2-hydroxy-3-oxosuccinate from L-tartrate
Step 1 of 1: tartrate decarboxylase (EC 4.1.1.73); tartrate dehydrogenase (EC 1.1.1.93); D-malate dehydrogenase (decarboxylating) (EC 1.1.1.83). Genes: SAMN05421828_1066 (A0A8G2CKP6)
  (2R,3R)-tartrate + H(+) = (R)-glycerate + CO2 [RHEA:13317]
  tartrate + NAD(+) = 2-hydroxy-3-oxosuccinate + NADH + H(+) [RHEA:18853]
  (2R,3R)-tartrate + NAD(+) = 2-hydroxy-3-oxosuccinate + NADH + H(+) [RHEA:15209]
  (R)-malate + NAD(+) = pyruvate + CO2 + NADH [RHEA:18365]
  (2R,3S)-tartrate + NAD(+) = 2-hydroxy-3-oxosuccinate + NADH + H(+) [RHEA:16457]
Step 1 of 1: D-malate dehydrogenase (decarboxylating) (EC 1.1.1.83); tartrate dehydrogenase (EC 1.1.1.93); tartrate decarboxylase (EC 4.1.1.73). Genes: SAMN05421828_12730 (A0A8G2CN60)
  (R)-malate + NAD(+) = pyruvate + CO2 + NADH [RHEA:18365]
  (2R,3S)-tartrate + NAD(+) = 2-hydroxy-3-oxosuccinate + NADH + H(+) [RHEA:16457]
  (2R,3R)-tartrate + NAD(+) = 2-hydroxy-3-oxosuccinate + NADH + H(+) [RHEA:15209]
  tartrate + NAD(+) = 2-hydroxy-3-oxosuccinate + NADH + H(+) [RHEA:18853]
  (2R,3R)-tartrate + H(+) = (R)-glycerate + CO2 [RHEA:13317]
